# RNA processing > organelle machinery > RNA modification > C-to-U RNA editing > PPR-type RNA editing factor activities > RNA editing factor (SLO1)

Organism: Triticum aestivum
Source: MapMan bin assignment (PLAZA 5.0)

Genes assigned to this bin (3):
- TraesCS7A03G0971400
- LOC123166464 (pentatricopeptide repeat-containing protein At2g22410, mitochondrial)
- LOC123158147 (pentatricopeptide repeat-containing protein At2g22410, mitochondrial)

Identifier: 16.11.3.3.4.1
Parent bin: RNA processing > organelle machinery > RNA modification > C-to-U RNA editing > PPR-type RNA editing factor activities
